# Coffin-Siris syndrome 10

Organism: Mus musculus
Source: Rat Genome Database disease ontology annotations
Evidence codes: ISO sequence orthology

A Coffin-Siris syndrome characterized by mild to severe intellectual disability, global developmental delay, mild but distinct facial dysmorphism, fifth finger clinodactyly, and small stature that has material basis in heterozygous mutation in the SOX4 gene on chromosome 6p22.3.

Genes annotated directly (1):
- Sox4 (SRY (sex determining region Y)-box 4): ISO from OMIM; ISO from ClinVar PMID:25741868

Identifier: DOID:0112371
Synonyms: CSS10; IDDSDF; INTELLECTUAL DEVELOPMENTAL DISORDER WITH SPEECH DELAY AND DYSMORPHIC FACIES; SOX4-RELATED CONDITION
Parent terms: is a Coffin-Siris syndrome
